Central Metabolism in Nocardiopsis alkaliphila YIM 80379
Subsystem of EMBL GEMs Nocardiopsis alkaliphila YIM 80379, a genome-scale metabolic model of Nocardiopsis alkaliphila YIM 80379. It holds 5 reactions and 9 genes.
The model file names no subsystems; reactions are grouped by the subsystem or pathway that their identifiers have in BiGG, VMH, KEGG or MetaCyc, so a group may be only a fragment of its pathway.

1. Fumarate reductase / succinate dehydrogenase (irreversible) (periplasmic, membrane potential dissipating) (FRD2rpp)
   Menaquinone 8 [cytosol] + Succinate [cytosol] + 2 H+ [periplasm] -> Fumarate [cytosol] + 2 H+ [cytosol] + Menaquinol 8 [cytosol]
   Genes: WP_017603482.1 and WP_017603483.1 and WP_083903392.1

2. Glycerol-3-phosphate dehydrogenase (FAD) (G3PD), EC 1.1.99.5
   Flavin adenine dinucleotide oxidized + Glycerol 3-phosphate -> Dihydroxyacetone phosphate + Flavin adenine dinucleotide reduced  (cytosol)
   Genes: WP_017604721.1

3. Isobutyryl-CoA mutase (IBTMr), EC 5.4.99.13
   Butanoyl-CoA <-> Isobutyryl-CoA  (cytosol)
   Genes: WP_017606397.1 and WP_026117796.1

4. Inositol 2-dehydrogenase (INS2D), EC 1.1.1.18
   Myo-Inositol + Nicotinamide adenine dinucleotide -> H+ + Nicotinamide adenine dinucleotide - reduced + 2-Inosose  (cytosol)
   Genes: WP_017602747.1 or WP_086003765.1

5. Pyruvate,phosphate dikinase. (PPDK), EC 2.7.9.1
   ATP + Phosphate + Pyruvate -> AMP + H+ + Phosphoenolpyruvate + Diphosphate  (cytosol)
   Genes: WP_017605151.1

Genes: WP_017603482.1, WP_017603483.1, WP_083903392.1, WP_017604721.1, WP_017606397.1, WP_026117796.1, WP_017602747.1, WP_086003765.1, WP_017605151.1